A KEGG organism pathway
Organism: Callorhinchus milii (elephant shark) (Eukaryotes > Animals > other Vertebrates > Cartilaginous fishes)
The steps and any description are KEGG's general ones. This genome's genes are matched to them by orthology.

## Interactions and regulation (reference wiring, genes placed by orthology)
* Key: -> activation, -| inhibition, => induced expression, =| repressed expression, --- binding, -+- dissociation, ..> indirect effect, -/- lost interaction, ... state change.
* hgs --- tsg101a
* tnpo3/103190874 [TRPO3] --- cpsf6
* cpsf6 --- tnpo3/103190874 [TRPO3]
* ran --- 103186814 [XPO1]/103191218 [XPO1]
* aff4 --- cdk9; ccnt1/ccnt2a; ell2/ell/103187401 [ELL]; mllt3/103183484 [MLLT1_3]
* cdk9 phosphorylates nelfa/nelfb/nelfcd and supt4h1/supt5h

## Genes
* 103188561: furin-1 isoform X1 [K01349; EC 3.4.21.75]
* cdk9 (103184677): cyclin-dependent kinase 9 [K02211; EC 2.7.11.22, 2.7.11.23]
* cxcr4b (103180391): C-X-C chemokine receptor type 4 [K04189]
* crebbpb (103178725): CREB binding protein b isoform X1 [K04498; EC 2.3.1.48]
* 103189241: histone acetyltransferase p300 isoform X1 [K04498; EC 2.3.1.48]
* kat2b (103181274): histone acetyltransferase KAT2B [K06062; EC 2.3.1.48]
* kat2a (103189181): histone acetyltransferase KAT2A [K06062; EC 2.3.1.48]
* ran (103188021): GTP-binding nuclear protein Ran [K07936]
* pin1 (103172640): peptidyl-prolyl cis-trans isomerase NIMA-interacting 1 [K09578; EC 5.2.1.8]
* 103182026: LOW QUALITY PROTEIN: microtubule-associated protein 1B [K10429]
* map1b (103182698): microtubule-associated protein 1B [K10429]
* map1aa (103188425): LOW QUALITY PROTEIN: microtubule-associated protein 1A [K10429]
* 103190032: SWI/SNF-related matrix-associated actin-dependent regulator of chromatin subfamily B member 1-A isoform X1 [K11648]
* ranbp2 (103185758): E3 SUMO-protein ligase RanBP2 [K12172; EC 2.3.2.-]
* hgs (103175587): hepatocyte growth factor-regulated tyrosine kinase substrate [K12182]
* tsg101a (103174836): tumor susceptibility 101a [K12183]
* 103172897: charged multivesicular body protein 4b [K12194]
* chmp4ba (103189042): charged multivesicular body protein 4b [K12194]
* 103175570: charged multivesicular body protein 6 isoform X2 [K12195]
* 103183186: vacuolar protein sorting-associated protein 4B [K12196]
* vps4a (103188095): vacuolar protein sorting-associated protein 4A [K12196]
* pdcd6ip (103181533): programmed cell death 6-interacting protein isoform X1 [K12200]
* 103186814: exportin-1-like [K14290]
* 103191218: exportin-1 [K14290]
* nup153 (103184924): nuclear pore complex protein Nup153 [K14296]
* cpsf6 (103185309): LOW QUALITY PROTEIN: cleavage and polyadenylation specificity factor subunit 6 [K14398]
* supt4h1 (103180493): transcription elongation factor SPT4 [K15171]
* supt5h (103190273): transcription elongation factor SPT5 isoform X1 [K15172]
* nelfa (103183113): negative elongation factor A [K15179]
* nelfb (103180411): negative elongation factor B isoform X1 [K15180]
* nelfcd (103171615): negative elongation factor C/D [K15181]
* ell2 (103178386): RNA polymerase II elongation factor ELL2 isoform X1 [K15183]
* ell (103182036): RNA polymerase II elongation factor ELL [K15183]
* 103187401: RNA polymerase II elongation factor ELL [K15183]
* aff4 (103177336): AF4/FMR2 family member 4 isoform X1 [K15185]
* mllt3 (103182852): protein AF-9 [K15187]
* 103183484: protein ENL [K15187]
* ccnt1 (103171942): cyclin-T1 [K15188]
* ccnt2a (103180382): LOW QUALITY PROTEIN: cyclin-T2a [K15188]
* tnpo3 (103190190): transportin-3 [K15436]
* 103190874: transportin-3-like [K15436]
* bicd1a (103179400): protein bicaudal D [K18739]
* bicd2a (103185043): protein bicaudal D [K18739]
* 103188642: protein bicaudal D [K18739]
* samhd1a (103188618): deoxynucleoside triphosphate triphosphohydrolase SAMHD1 isoform X1 [K22544; EC 3.1.5.-]
* psip1a (103177740): PC4 and SFRS1-interacting protein [K25057]
* serinc5 (103177772): serine incorporator 5 [K25655]
* serinc3 (103190685): serine incorporator 3 [K25661]
* fez1 (103180265): fasciculation and elongation protein zeta-1 [K25663]
* mdfic (103179348): MyoD family inhibitor domain-containing protein [K27688]

This pathway is Viral life cycle - HIV-1 - Callorhinchus milii (elephant shark).
KEGG pathway cmk03250
Class: Genetic Information Processing > Information processing in viruses
